One subsystem of AGORA2 Finegoldia magna BVS033A4, a genome-scale metabolic model of Finegoldia magna BVS033A4, version 2.01: 7 reactions and 3 genes.

1. 3 hydroxyisobutyrate dehydrogenase, EC 1.1.1.31
   3-hydroxy-2-methylpropanoate + NAD+ -> 2-methyl-3-oxopropanoate + H+ + NADH  (cytosol)
   Genes: HMPREF9289_RS09425
   MetaNetX MNXR2960

2. Isoleucine Transaminase, EC 2.6.1.42
   2-Oxoglutarate + L-isoleucine <-> 3-methyl-2-oxopentanoate + L-glutamate  (cytosol)
   Genes: 866773.4.1040_18.peg
   Rhea 24804; KEGG R02199; MetaNetX MNXR96228

3. 2-oxoisovalerate dehydrogenase (acylating; 3-methyl-2-oxopentanoate), EC 1.2.1.25
   3-methyl-2-oxopentanoate + CoA + NAD+ -> 2-methylbutanoyl-CoA(4-) + CO2 + NADH  (cytosol)
   MetaNetX MNXR79602

4. (S)-2-methylbutanoyl-CoA:oxygen 2,3-oxidoreductase, EC 1.3.8.1
   2 2-methylbutanoyl-CoA(4-) + O2 -> 2 2-methylcrotonoyl-CoA(4-) + 2 H2O  (cytosol)
   Genes: HMPREF9289_RS08775
   MetaNetX MNXR79601

5. Leucine Transaminase, EC 2.6.1.42, 2.6.1.6, 2.6.1.67
   2-Oxoglutarate + L-leucine <-> 4-methyl-2-oxopentanoate + L-glutamate  (cytosol)
   Genes: 866773.4.1040_18.peg
   Rhea 18324; KEGG R01090; MetaNetX MNXR96229

6. 2-oxoisovalerate dehydrogenase (acylating; 4-methyl-2-oxopentaoate), EC 1.2.1.25
   4-methyl-2-oxopentanoate + CoA + NAD+ <-> CO2 + Isovaleryl-CoA + NADH  (cytosol)
   MetaNetX MNXR3955

7. Valine Transaminase, EC 2.6.1.42, 2.6.1.6
   2-Oxoglutarate + L-valine <-> 3-methyl-2-oxobutanoate + L-glutamate  (cytosol)
   Genes: 866773.4.1040_18.peg
   KEGG R01214; MetaNetX MNXR96230

Subsystem: Valine, leucine, and isoleucine metabolism